# KRT4
Organism: Homo sapiens
Evidence: text mining, prediction, high-throughput screens or automatic expansion of pathway diagrams; not curated as such by hand
Identifier: P19013
Protein name: Keratin, type II cytoskeletal 4

Text-mined or predicted regulation:
1. RARA (Retinoic acid receptor alpha) induces transcription of KRT4 [GEREDB; PMID 20456496]
2. SP1 (Transcription factor Sp1) induces transcription of KRT4 [ExTRI; PMID 10850422]
3. Transcription factors without a cited paper, each regulates transcription of KRT4: BCL11A, CTCF, EBF1, EP300, IRF4, MEF2A, MEF2C, PAX5, SPI1, SRF, TCF12, ZEB1 [ENCODE-distal]; FOXA1 [ENCODE-proximal, PAZAR, DoRothEA confidence D]; TFAP2A [RegNetwork, TRED, DoRothEA confidence D]